A KEGG organism pathway
Organism: Embiotoca jacksoni (black perch) (Eukaryotes > Animals > Fishes > other Teleostei)
Genes are placed on KEGG's reference pathway by orthology. The organism may not use every step.

[Interactions and regulation (reference wiring, genes placed by orthology)]
* egfra/138215429 [EGFR] activates shc1.
* shc1 activates sos2/138208866 [SOS].
* sos2/138208866 [SOS] activates kras/138198127 [KRAS].
* kras/138198127 [KRAS] activates braf.
* braf phosphorylates map2k1.
* map2k1 phosphorylates mapk3/mapk1.
* mapk3/mapk1 inhibits cicb/cica, tle2a group (tle2a, tle2b, tle3a, tle3b, 138191532 [GRO], 138191595 [GRO]) and etv7/etv6 by phosphorylation.
* mapk3/mapk1 phosphorylates ets1.
* ets1 induces expression of prox1a/prox3/138206890 [PROX1].
* tle2a group represses expression of nr2e1.
* cicb/cica represses expression of nr2e1.
* etv7/etv6 represses expression of prox1a/prox3/138206890 [PROX1].
* 138215763 [RASA1] inhibits kras/138198127 [KRAS].
* ptpn11b/ptpn11a activates grb2b.
* grb2b activates sos2/138208866 [SOS].
* rasa3 inhibits kras/138198127 [KRAS].
* ppp2cab/138194716 [PPP2C]/138211338 [PPP2C] dephosphorylates ksr2 and braf.
* ipo7 activates mapk3/mapk1.
* xpo1a/xpo1b inhibits etv7/etv6.
* siah1 binds tbl1xr1b/tbl1x/138199078 [TBL1].
* siah1 activates ube2d2 group (ube2d2, ube2d4, 138195244 [UBE2D], 138205079 [UBE2D]).
* frk phosphorylates dok2.
* src/138197295 [SRC] phosphorylates dok2.
* tec phosphorylates dok2.
* rreb1a inhibits jun/june/138207467 [JUN].
* jun/june/138207467 [JUN] induces expression of bmp4, 138207265 [PFN]/138214196 [PFN] and dusp10.
* dusp10 inhibits mapk8a group (mapk8a, mapk8b, mapk10, mapk9) by dephosphorylation.
* mapk8a group phosphorylates jun/june/138207467 [JUN].
* mapk8a group inhibits etv7/etv6 by phosphorylation.
* etv7/etv6 represses expression of bmp4, 138207265 [PFN]/138214196 [PFN] and dusp10.
* rac1a/138198043 [RAC1] activates tnikb/tnika and map3k9.
* tnikb/tnika phosphorylates map3k9 and map3k7/138194643 [MAP3K7].
* tnikb/tnika binds traf6.
* traf6 binds map3k7/138194643 [MAP3K7].
* map3k7/138194643 [MAP3K7] phosphorylates map2k7 and map2k4b/map2k4a.
* map2k4b/map2k4a phosphorylates mapk8a group.
* map2k7 phosphorylates mapk8a group.
* map3k9 phosphorylates map2k7.
* ppm1ba/ppm1bb inhibits map3k9 and map3k7/138194643 [MAP3K7] by dephosphorylation.
* strn4 group (strn4, strn3, strn, 138195531 [STRN1_3_4]) binds mapk8a group, map2k7 and jun/june/138207467 [JUN].
* cyldl group (cyldl, cyld2, cyld3, cyld) activates traf6.
* tab2 binds traf6 and map3k7/138194643 [MAP3K7].
* bmp4 activates bmpr1ba/bmpr1bb.
* bmpr1ba/bmpr1bb acts indirectly on mapk13 group (mapk13, mapk14a, mapk11, mapk12b, mapk14b, mapk12a, 138193355 [P38]).
* mapk13 group phosphorylates atf2 and mef2aa.
* mapk13 group indirectly induces expression of tbx2b/138195962 [TBX2].
* atf2 induces expression of duox.
* mef2aa induces expression of sod2.

[Genes]
* ets1 (138197130): C-ets-1 [K02678]
* sos2 (138204951): son of sevenless [K03099]
* 138208866: son of sevenless [K03099]
* traf6 (138208093): TNF receptor-associated factor 6 [K03175; EC 2.3.2.27]
* etv7 (138193356): ETS translocation variant 6/7 [K03211]
* etv6 (138202535): ETS translocation variant 6/7 [K03211]
* 138215763: Ras GTPase-activating protein 1 [K04352]
* egfra (138203074): (RefSeq) epidermal growth factor receptor isoform X1 [K04361; EC 2.7.10.1]
* 138215429: melanoma receptor tyrosine-protein kinase-like [K04361; EC 2.7.10.1]
* grb2b (138198187): growth factor receptor-bound protein 2 [K04364]
* braf (138202424): (RefSeq) serine\/threonine-protein kinase B-raf isoform X1 [K04365; EC 2.7.11.1]
* map2k1 (138205751): (RefSeq) dual specificity mitogen-activated protein kinase kinase 1 [K04368; EC 2.7.12.2]
* mapk3 (138198379): mitogen-activated protein kinase 3 [K04371; EC 2.7.11.24]
* mapk1 (138215742): mitogen-activated protein kinase 1 [K04371; EC 2.7.11.24]
* 138194716: serine\/threonine-protein phosphatase 2A catalytic subunit beta isoform [K04382; EC 3.1.3.16]
* 138211338: serine\/threonine-protein phosphatase 2A catalytic subunit alpha isoform-like [K04382; EC 3.1.3.16]
* ppp2cab (138213634): (RefSeq) serine\/threonine-protein phosphatase 2A catalytic subunit alpha isoform [K04382; EC 3.1.3.16]
* 138198043: Ras-related C3 botulinum toxin substrate 1 [K04392]
* rac1a (138202161): Ras-related C3 botulinum toxin substrate 1 [K04392]
* tab2 (138205519): TGF-beta-activated kinase 1 and MAP3K7-binding protein 2 isoform X1 [K04404]
* map3k9 (138204935): (RefSeq) mitogen-activated protein kinase kinase kinase 9 isoform X1 [K04417; EC 2.7.11.25]
* 138193742: mitogen-activated protein kinase kinase kinase 5 isoform X1 [K04426; EC 2.7.11.25]
* map3k5 (138205699): (RefSeq) mitogen-activated protein kinase kinase kinase 5 [K04426; EC 2.7.11.25]
* 138194643: mitogen-activated protein kinase kinase kinase 7-like [K04427; EC 2.7.11.25]
* map3k7 (138205583): mitogen-activated protein kinase kinase kinase 7 isoform X1 [K04427; EC 2.7.11.25]
* map3k4 (138195461): (RefSeq) mitogen-activated protein kinase kinase kinase 4 isoform X1 [K04428; EC 2.7.11.25]
* map2k4b (138202318): (RefSeq) dual specificity mitogen-activated protein kinase kinase 4b isoform X1 [K04430; EC 2.7.12.2]
* map2k4a (138207939): (RefSeq) dual specificity mitogen-activated protein kinase kinase 4a isoform X1 [K04430; EC 2.7.12.2]
* map2k7 (138208697): (RefSeq) dual specificity mitogen-activated protein kinase kinase 7 isoform X1 [K04431; EC 2.7.12.2]
* mapk8a (138195395): mitogen-activated protein kinase 8 isoform X1 [K04440; EC 2.7.11.24]
* mapk8b (138202248): mitogen-activated protein kinase 8 isoform X1 [K04440; EC 2.7.11.24]
* mapk10 (138210882): mitogen-activated protein kinase 10 isoform X1 [K04440; EC 2.7.11.24]
* mapk9 (138211006): mitogen-activated protein kinase 9 isoform X1 [K04440; EC 2.7.11.24]
* mapk13 (138192631): mitogen-activated protein kinase 13 [K04441; EC 2.7.11.24]
* mapk14a (138192746): mitogen-activated protein kinase 14A isoform X1 [K04441; EC 2.7.11.24]
* 138193355: mitogen-activated protein kinase 14A [K04441; EC 2.7.11.24]
* mapk11 (138202541): mitogen-activated protein kinase 11 [K04441; EC 2.7.11.24]
* mapk12b (138202700): mitogen-activated protein kinase 12b [K04441; EC 2.7.11.24]
* mapk14b (138202980): mitogen-activated protein kinase 14B isoform X1 [K04441; EC 2.7.11.24]
* mapk12a (138206726): mitogen-activated protein kinase 12 [K04441; EC 2.7.11.24]
* jun (138198584): transcription factor Jun isoform X1 [K04448]
* 138207467: transcription factor AP-1 [K04448]
* june (138210089): junE proto-oncogene, AP-1 transcription factor subunit [K04448]
* atf2 (138200882): cyclic AMP-dependent transcription factor ATF-2 [K04450]
* ppm1ba (138195192): (RefSeq) protein phosphatase 1B isoform X1 [K04461; EC 3.1.3.16]
* ppm1bb (138204812): (RefSeq) protein phosphatase 1bb isoform X1 [K04461; EC 3.1.3.16]
* 138191532: groucho [K04497]
* 138191595: groucho [K04497]
* tle2a (138198763): groucho [K04497]
* tle2b (138198765): groucho [K04497]
* tle3a (138206023): groucho [K04497]
* tle3b (138212926): groucho [K04497]
* siah1 (138212414): (RefSeq) E3 ubiquitin-protein ligase Siah1 isoform X1 [K04506; EC 2.3.2.27]
* tbl1xr1b (138192205): transducin (beta)-like 1 [K04508]
* 138199078: transducin (beta)-like 1 [K04508]
* tbl1x (138200940): transducin (beta)-like 1 [K04508]
* sod2 (138203356): (RefSeq) superoxide dismutase [Mn], mitochondrial [K04564; EC 1.15.1.1]
* bmp4 (138200082): bone morphogenetic protein 4 [K04662]
* src (138193675): (RefSeq) proto-oncogene tyrosine-protein kinase Src isoform X1 [K05704; EC 2.7.10.2]
* 138197295: proto-oncogene tyrosine-protein kinase Src-like isoform X1 [K05704; EC 2.7.10.2]
* 138207265: profilin-2-like isoform X1 [K05759]
* 138214196: profilin-1-like [K05759]
* shc1 (138194207): SHC-transforming protein 1 [K06279]
* 138195244: ubiquitin-conjugating enzyme E2 D4-like [K06689; EC 2.3.2.23]
* 138205079: ubiquitin-conjugating enzyme E2 D2-like isoform X1 [K06689; EC 2.3.2.23]
* ube2d2 (138211228): (RefSeq) ubiquitin-conjugating enzyme E2 D2 isoform X1 [K06689; EC 2.3.2.23]
* ube2d4 (138215912): (RefSeq) ubiquitin-conjugating enzyme E2 D4 [K06689; EC 2.3.2.23]
* ptpn11b (138193273): (RefSeq) tyrosine-protein phosphatase non-receptor type 11b isoform X1 [K07293; EC 3.1.3.48]
* ptpn11a (138208085): (RefSeq) tyrosine-protein phosphatase non-receptor type 11 [K07293; EC 3.1.3.48]
* tec (138212002): (RefSeq) tyrosine-protein kinase Tec isoform X1 [K07364; EC 2.7.10.2]
* 138198127: GTPase KRas [K07827]
* kras (138205776): GTPase KRas [K07827]
* nr2e1 (138203362): nuclear receptor subfamily 2 group E member 1 [K08545]
* cyldl (138200344): (RefSeq) LOW QUALITY PROTEIN: ubiquitin carboxyl-terminal hydrolase CYLD [K08601; EC 3.4.19.12]
* cyld2 (138202960): (RefSeq) ubiquitin carboxyl-terminal hydrolase CYLD [K08601; EC 3.4.19.12]
* cyld3 (138203923): (RefSeq) ubiquitin carboxyl-terminal hydrolase CYLD [K08601; EC 3.4.19.12]
* cyld (138212870): (RefSeq) ubiquitin carboxyl-terminal hydrolase CYLD isoform X1 [K08601; EC 3.4.19.12]
* tnikb (138193854): (RefSeq) TRAF2 and NCK interacting kinase b isoform X1 [K08840; EC 2.7.11.1]
* tnika (138200174): (RefSeq) TRAF2 and NCK interacting kinase a isoform X1 [K08840; EC 2.7.11.1]
* frk (138205665): (RefSeq) tyrosine-protein kinase FRK [K08892; EC 2.7.10.2]
* mef2aa (138206682): MADS-box transcription enhancer factor 2A [K09260]
* 138195962: T-box protein 2 [K10176]
* tbx2b (138208563): T-box protein 2 [K10176]
* rasa3 (138212798): Ras GTPase-activating protein 3 [K12380]
* duox (138206290): (RefSeq) dual oxidase 2 [K13411; EC 1.6.3.1, 1.11.1.-]
* bmpr1ba (138192029): (RefSeq) bone morphogenetic protein receptor type-1B [K13578; EC 2.7.11.30]
* bmpr1bb (138212217): (RefSeq) bone morphogenetic protein receptor, type IBb [K13578; EC 2.7.11.30]
* xpo1a (138209140): exportin-1 [K14290]
* xpo1b (138213577): exportin-1 [K14290]
* 138195531: striatin 1/3/4 [K17608]
* strn4 (138197347): striatin 1/3/4 [K17608]
* strn3 (138200262): striatin 1/3/4 [K17608]
* strn (138208774): striatin 1/3/4 [K17608]
* ksr2 (138191519): (RefSeq) LOW QUALITY PROTEIN: kinase suppressor of Ras 2 [K18529; EC 2.7.11.1]
* rreb1a (138215428): ras-responsive element-binding protein 1 [K20210]
* prox1a (138203428): prospero homeobox 1 [K20211]
* prox3 (138204135): prospero homeobox 1 [K20211]
* 138206890: prospero homeobox 1 [K20211]
* dusp10 (138213205): (RefSeq) dual specificity protein phosphatase 10 [K20216; EC 3.1.3.16, 3.1.3.48]
* ipo7 (138212874): importin-7 [K20223]
* cicb (138194022): capicua transcriptional repressor [K20225]
* cica (138214774): capicua transcriptional repressor [K20225]
* dok2 (138195686): docking protein 2 [K20234]
* samd10a (138192987): sterile alpha motif domain-containing protein 10/12 [K28209]
* samd10b (138193323): sterile alpha motif domain-containing protein 10/12 [K28209]
* 138212080: sterile alpha motif domain-containing protein 10/12 [K28209]
* samd12 (138214374): sterile alpha motif domain-containing protein 10/12 [K28209]

The pathway described above: MAPK signaling pathway - fly - Embiotoca jacksoni (black perch)
KEGG pathway eja04013
Class: Environmental Information Processing > Signal transduction
